Organism: Salinibacter ruber DSM 13855. Proteins placed by automatic annotation (unreviewed entries).

Sub-pathway: IMP from 5-formamido-1-(5-phospho-D-ribosyl)imidazole-4-carboxamide
Step 1 of 1: IMP cyclohydrolase (EC 3.5.4.10); phosphoribosylaminoimidazolecarboxamide formyltransferase (EC 2.1.2.3). Genes: purH (SRU_1639, Q2S222)
  IMP + H2O = 5-formamido-1-(5-phospho-D-ribosyl)imidazole-4-carboxamide [RHEA:18445]
  (6R)-10-formyltetrahydrofolate + 5-amino-1-(5-phospho-beta-D-ribosyl)imidazole-4-carboxamide = 5-formamido-1-(5-phospho-D-ribosyl)imidazole-4-carboxamide + (6S)-5,6,7,8-tetrahydrofolate [RHEA:22192]

Sub-pathway: N(1)-(5-phospho-D-ribosyl)glycinamide from 5-phospho-alpha-D-ribose 1-diphosphate
Step 1 of 2: amidophosphoribosyltransferase (EC 2.4.2.14). Genes: purF (SRU_0897, Q2S450)
  5-phospho-beta-D-ribosylamine + L-glutamate + diphosphate = 5-phospho-alpha-D-ribose 1-diphosphate + L-glutamine + H2O [RHEA:14905]
Step 2 of 2: phosphoribosylamine--glycine ligase (EC 6.3.4.13). Genes: purD (SRU_1862, Q2S1F7)
  5-phospho-beta-D-ribosylamine + glycine + ATP = N(1)-(5-phospho-beta-D-ribosyl)glycinamide + ADP + phosphate + H(+) [RHEA:17453]

Sub-pathway: N(2)-formyl-N(1)-(5-phospho-D-ribosyl)glycinamide from N(1)-(5-phospho-D-ribosyl)glycinamide (10-formyl THF route)
Step 1 of 1: phosphoribosylglycinamide formyltransferase 1 (EC 2.1.2.2). Genes: purN (SRU_1638, Q2S223)
  N(1)-(5-phospho-beta-D-ribosyl)glycinamide + (6R)-10-formyltetrahydrofolate = N(2)-formyl-N(1)-(5-phospho-beta-D-ribosyl)glycinamide + (6S)-5,6,7,8-tetrahydrofolate + H(+) [RHEA:15053]

Sub-pathway: 5-amino-1-(5-phospho-D-ribosyl)imidazole from N(2)-formyl-N(1)-(5-phospho-D-ribosyl)glycinamide
Step 1 of 2: phosphoribosylformylglycinamidine synthase (EC 6.3.5.3). Genes: purS (SRU_0963, Q2S3Y6)
  N(2)-formyl-N(1)-(5-phospho-beta-D-ribosyl)glycinamide + L-glutamine + ATP + H2O = 2-formamido-N(1)-(5-O-phospho-beta-D-ribosyl)acetamidine + L-glutamate + ADP + phosphate + H(+) [RHEA:17129]
Step 2 of 2: phosphoribosylformylglycinamidine cyclo-ligase (EC 6.3.3.1). Genes: purM (SRU_1479, Q2S2H8)
  2-formamido-N(1)-(5-O-phospho-beta-D-ribosyl)acetamidine + ATP = 5-amino-1-(5-phospho-beta-D-ribosyl)imidazole + ADP + phosphate + H(+) [RHEA:23032]

Sub-pathway: 5-amino-1-(5-phospho-D-ribosyl)imidazole-4-carboxylate from 5-amino-1-(5-phospho-D-ribosyl)imidazole (N5-CAIR route)
Step 1 of 2: 5-(carboxyamino)imidazole ribonucleotide synthase (EC 6.3.4.18). Genes: purK (SRU_1620, Q2S241)
  5-amino-1-(5-phospho-beta-D-ribosyl)imidazole + hydrogencarbonate + ATP = 5-carboxyamino-1-(5-phospho-D-ribosyl)imidazole + ADP + phosphate + 2 H(+) [RHEA:19317]
Step 2 of 2: 5-(carboxyamino)imidazole ribonucleotide mutase (EC 5.4.99.18). Genes: purE (SRU_1621, Q2S240)
  5-carboxyamino-1-(5-phospho-D-ribosyl)imidazole + H(+) = 5-amino-1-(5-phospho-D-ribosyl)imidazole-4-carboxylate [RHEA:13193]

Sub-pathway: 5-amino-1-(5-phospho-D-ribosyl)imidazole-4-carboxamide from 5-amino-1-(5-phospho-D-ribosyl)imidazole-4-carboxylate
Step 1 of 2: phosphoribosylaminoimidazolesuccinocarboxamide synthase (EC 6.3.2.6). Genes: purC (SRU_1514, Q2S2E5)
  5-amino-1-(5-phospho-D-ribosyl)imidazole-4-carboxylate + L-aspartate + ATP = (2S)-2-[5-amino-1-(5-phospho-beta-D-ribosyl)imidazole-4-carboxamido]succinate + ADP + phosphate + 2 H(+) [RHEA:22628]
Step 2 of 2: adenylosuccinate lyase (EC 4.3.2.2). Genes: purB (SRU_0386, Q2S5K0)
  (2S)-2-[5-amino-1-(5-phospho-beta-D-ribosyl)imidazole-4-carboxamido]succinate = 5-amino-1-(5-phospho-beta-D-ribosyl)imidazole-4-carboxamide + fumarate [RHEA:23920]
  N(6)-(1,2-dicarboxyethyl)-AMP = fumarate + AMP [RHEA:16853]

Pathway: IMP biosynthesis via de novo pathway (purine metabolism) in Salinibacter ruber DSM 13855.
